L-phenylalanine biosynthesis in Shinella kummerowiae

Class: Amino-acid biosynthesis. Proteins placed by automatic annotation (unreviewed entries).

Sub-pathway: phenylpyruvate from prephenate
Step 1 of 1: prephenate dehydratase (EC 4.2.1.51). Genes: GR138_05390 (A0A6N8S6D6)
  prephenate + H(+) = 3-phenylpyruvate + CO2 + H2O [RHEA:21648]
